A KEGG organism pathway
Organism: Eumetopias jubatus (Steller sea lion) (Eukaryotes > Animals > Mammals > Carnivora)
The steps and any description are KEGG's general ones. This genome's genes are matched to them by orthology.

Interactions and regulation (reference wiring, genes placed by orthology)
Key: -> activation, -| inhibition, => induced expression, =| repressed expression, --- binding, -+- dissociation, ..> indirect effect, -/- lost interaction, ... state change.
Nicotine -> CHRNA7; CHRNA4/CHRNB2; CHRNA3/CHRNB4; CHRNA3/CHRNB2
CHRNA4/CHRNB2 -> JAK2
JAK2 -> STAT3
STAT3 => IKBKE; CCND1
CHRNA7 -> ARRB1/ARRB2; JAK2
ARRB1/ARRB2 -> SRC/114203512 [SRC]
SRC/114203512 [SRC] -> RAF1
RAF1 -> RB1
RB1 -/- E2F1
E2F1 => BIRC5; XIAP; CDC6; CDC25A
4-(N-Nitrosomethylamino)-1-(3-pyridyl)-1-butanone -> CHRNA7; CHRNA4/CHRNB2; CHRNA3/CHRNB4; CHRNA3/CHRNB2
N'-Nitrosonornicotine -> CHRNA7; CHRNA4/CHRNB2; CHRNA3/CHRNB4; CHRNA3/CHRNB2
Calcium cation -> PIK3CB group (PIK3CB, PIK3CA, PIK3CD, PIK3R3, PIK3R1, PIK3R2); HRAS/KRAS/NRAS
PIK3CB group -> Phosphatidylinositol-3,4,5-trisphosphate
Phosphatidylinositol-3,4,5-trisphosphate -> AKT2 group (AKT2, AKT1, AKT3, 114203265 [AKT])
AKT2 group -> MTOR; NFKB1/RELA; BIRC5
HRAS/KRAS/NRAS -> RAF1
RAF1 -> MAP2K1/MAP2K2 (phosphorylation)
MAP2K1/MAP2K2 -> MAPK1/MAPK3 (phosphorylation)
MAPK1/MAPK3 -> FOS; JUN; MYC; BCL2
Serotonin -> PRKCA group (PRKCA, PRKCB, PRKCG, 114202995 [PRKCB], 114202996 [PRKCB]) (indirect effect)
PRKCA group -> RAF1
Bombesin -> PRKCA group (indirect effect)
L-Adrenaline -> ADRB1/ADRB2/ADRB3
ADRB1/ADRB2/ADRB3 -> GNAS/114197962 [GNAS]; GNAI3/GNAI1/GNAI2
GNAI3/GNAI1/GNAI2 -> PIK3CB group
AKT2 group -| BAD (phosphorylation)
GNAS/114197962 [GNAS] -> ADCY1 group (ADCY1, ADCY2, ADCY3, ADCY4, ADCY5, ADCY6, ADCY7, ADCY8, ADCY9, 114202960 [ADCY7])
ADCY1 group -> 3',5'-Cyclic AMP
3',5'-Cyclic AMP -> PRKACA/PRKACB
PRKACA/PRKACB -> CREB1 group (CREB1, ATF2, ATF4, CREB3L4, CREB3L2, CREB3L1, CREB3, CREB3L3, CREB5, ATF6B, 114203954 [ATF6B]) (phosphorylation)
L-Noradrenaline -> ADRB1/ADRB2/ADRB3
Nicotine -> ADRB1/ADRB2/ADRB3; CHRNA9
CHRNA9 -> PIK3CB group
PIK3CB group -> RPS6KA6 group (RPS6KA6, RPS6KA2, RPS6KA1, RPS6KA3)
AKT2 group -> ESR1/ESR2 (phosphorylation)
RPS6KA6 group -> ESR1/ESR2
4-(N-Nitrosomethylamino)-1-(3-pyridyl)-1-butanone -> ADRB1/ADRB2/ADRB3; CHRNA9
Bisphenol A -> ESR1/ESR2
ESR1/ESR2 -> SRC/114203512 [SRC]
SRC/114203512 [SRC] -> HRAS/KRAS/NRAS
MAPK1/MAPK3 -> ESR1/ESR2 (phosphorylation)
Estradiol-17beta -> ESR1/ESR2
Bisphenol A -> EGFR
EGFR -> GRB2
GRB2 -> SOS2/SOS1
SOS2/SOS1 -> HRAS/KRAS/NRAS
the complex of VDR/FOS/JUN + ESR1/ESR2 => CHRNA9; CCND3
Arsenite/Sodium arsenite -> EGFR
EGFR -> PIK3CB group
AKT2 group -> MTOR (indirect effect)
MTOR -| EIF4EBP1 (phosphorylation)
MTOR -> RPS6KB1/RPS6KB2 (phosphorylation)
Progesterone -> PAQR7/PAQR8/PAQR5; PGR; AR
PAQR7/PAQR8/PAQR5 -> PIK3CB group
Medroxyprogesterone acetate -> PAQR7/PAQR8/PAQR5; the complex of PGR + SRC/114203512 [SRC]; PGR; AR
the complex of PGR + SRC/114203512 [SRC] -> PIK3CB group; GRB2
PGR => CCND1; TNFSF11; STAT5B/114201340 [STAT5A]; BCL6; KLF5; KLF4; WNT1; NOTCH2; JAG1
ESR1/ESR2 => EGF; FGF10 group (FGF10, FGF8, FGF20, FGF7, FGF16, FGF18, FGF9, FGF17, FGF4, FGF3, FGF6, FGF5); DLL3/DLL1/DLL4
2,3,7,8-Tetrachlorodibenzodioxin -> AHR
Benzo[a]pyrene -> AHR
Hexachlorobenzene -> AHR
3,3',4,4',5-Pentachlorobiphenyl -> AHR
DDT -> NR1I3
the complex of AHR + ARNT => CYP1A1; CYP1B1; EPHX1 group (EPHX1, EPHX2, EPHX3, EPHX4); GSTA4 group (GSTA4, GSTO2, GSTO1, GSTM4, MGST2, MGST3, MGST1, 114199599 [GST], 114201477 [GST], 114201494 [GST], 114202911 [GST], 114202914 [GST], 114203897 [GST], 114203946 [GST], 114203991 [GST], 114203999 [GST], 114204431 [GST], 114204465 [GST], 114204543 [GST], 114207940 [GST]); UGT2B4 group (UGT2B4, 114206768 [UGT], 114210724 [UGT], 114210832 [UGT]); 114202558 [CYP2B]
Bis(2-ethylhexyl)phthalate -> PPARA
Di(2-ethylhexyl) adipate -> PPARA
Nafenopin -> PPARA
Clofibrate -> PPARA
Phenobarbital -> NR1I3
Gemfibrozil -> PPARA
Trichloroacetate -> PPARA
the complex of NR1I3 + RXRA/RXRB/RXRG => 114202558 [CYP2B]; 114203387 [CYP3A]/114203610 [CYP3A]/114203807 [CYP3A]; CYP1A1/CYP1A2
PPARA --- RXRA/RXRB/RXRG

Genes
UGT2B4 (114206747): UDP-glucuronosyltransferase 2B4 isoform X1 [K00699; EC 2.4.1.17]
114206768: UDP-glucuronosyltransferase 2A2 isoform X1 [K00699; EC 2.4.1.17]
114210724: LOW QUALITY PROTEIN: UDP-glucuronosyltransferase 1-3-like [K00699; EC 2.4.1.17]
114210832: UDP-glucuronosyltransferase 1-1-like [K00699; EC 2.4.1.17]
114199599: glutathione S-transferase Mu 5-like isoform X1 [K00799; EC 2.5.1.18]
114201477: glutathione S-transferase theta-3-like isoform X1 [K00799; EC 2.5.1.18]
114201494: glutathione S-transferase theta-1 [K00799; EC 2.5.1.18]
114202911: glutathione S-transferase Mu 3-like [K00799; EC 2.5.1.18]
114202914: glutathione S-transferase Mu 3-like [K00799; EC 2.5.1.18]
114203897: glutathione S-transferase theta-1-like [K00799; EC 2.5.1.18]
114203946: glutathione S-transferase theta-2B-like [K00799; EC 2.5.1.18]
114203991: glutathione S-transferase theta-1-like [K00799; EC 2.5.1.18]
114203999: glutathione S-transferase theta-4-like [K00799; EC 2.5.1.18]
GSTA4 (114204428): glutathione S-transferase A4 isoform X1 [K00799; EC 2.5.1.18]
114204431: glutathione S-transferase alpha M14-like [K00799; EC 2.5.1.18]
114204465: glutathione S-transferase A2 [K00799; EC 2.5.1.18]
114204543: glutathione S-transferase-like [K00799; EC 2.5.1.18]
GSTO2 (114205235): glutathione S-transferase omega-2 [K00799; EC 2.5.1.18]
GSTO1 (114205236): glutathione S-transferase omega-1 [K00799; EC 2.5.1.18]
114207940: glutathione S-transferase Mu 3 [K00799; EC 2.5.1.18]
GSTM4 (114207995): LOW QUALITY PROTEIN: glutathione S-transferase Mu 4 [K00799; EC 2.5.1.18]
MGST2 (114208145): microsomal glutathione S-transferase 2 isoform X1 [K00799; EC 2.5.1.18]
MGST3 (114210475): microsomal glutathione S-transferase 3 [K00799; EC 2.5.1.18]
MGST1 (114221671): microsomal glutathione S-transferase 1 [K00799; EC 2.5.1.18]
PIK3CB (114205617): phosphatidylinositol 4,5-bisphosphate 3-kinase catalytic subunit beta isoform isoform X1 [K00922; EC 2.7.1.153]
PIK3CA (114206954): phosphatidylinositol 4,5-bisphosphate 3-kinase catalytic subunit alpha isoform [K00922; EC 2.7.1.153]
PIK3CD (114213130): phosphatidylinositol 4,5-bisphosphate 3-kinase catalytic subunit delta isoform isoform X1 [K00922; EC 2.7.1.153]
EPHX1 (114215601): epoxide hydrolase 1 [K01253; EC 3.3.2.9]
BAD (114220328): bcl2-associated agonist of cell death [K02158]
BCL2 (114208840): apoptosis regulator Bcl-2 isoform X1 [K02161]
CDC6 (114198488): cell division control protein 6 homolog [K02213]
NFKB1 (114199341): nuclear factor NF-kappa-B p105 subunit isoform X1 [K02580]
PIK3R3 (114224308): phosphatidylinositol 3-kinase regulatory subunit gamma [K02649]
PIK3R1 (114224631): phosphatidylinositol 3-kinase regulatory subunit alpha isoform X1 [K02649]
PIK3R2 (114226659): phosphatidylinositol 3-kinase regulatory subunit beta [K02649]
PRKCA (114196710): protein kinase C alpha type [K02677; EC 2.7.11.13]
HRAS (114201560): GTPase HRas isoform X1 [K02833]
SOS2 (114211897): son of sevenless homolog 2 [K03099]
SOS1 (114219700): son of sevenless homolog 1 isoform X1 [K03099]
WNT1 (114225695): wingless-type MMTV integration site family, member 1 [K03209]
HSP90AB1 (114204432): heat shock protein HSP 90-beta [K04079]
HSP90AA1 (114206147): heat shock protein HSP 90-alpha [K04079]
ADRB1 (114223091): adrenergic receptor beta-1 [K04141]
ADRB2 (114211881): adrenergic receptor beta-2 [K04142]
ADRB3 (114202245): adrenergic receptor beta-3 [K04143]
CACNA1A (114197735): voltage-dependent calcium channel P/Q type alpha-1A [K04344]
PRKACA (114197723): cAMP-dependent protein kinase catalytic subunit alpha isoform X1 [K04345; EC 2.7.11.11]
PRKACB (114208397): cAMP-dependent protein kinase catalytic subunit beta isoform X1 [K04345; EC 2.7.11.11]
EGF (114222658): pro-epidermal growth factor [K04357]
FGF10 (114204716): fibroblast growth factor 10 [K04358]
FGF8 (114205469): LOW QUALITY PROTEIN: fibroblast growth factor 8 [K04358]
FGF20 (114206065): fibroblast growth factor 20 [K04358]
FGF7 (114206423): fibroblast growth factor 7 isoform X1 [K04358]
FGF16 (114207437): fibroblast growth factor 16 [K04358]
FGF18 (114208721): fibroblast growth factor 18 [K04358]
FGF9 (114211863): fibroblast growth factor 9 [K04358]
FGF17 (114217539): fibroblast growth factor 17 isoform X1 [K04358]
FGF4 (114220212): fibroblast growth factor 4 [K04358]
FGF3 (114220243): fibroblast growth factor 3 [K04358]
FGF6 (114222474): fibroblast growth factor 6 [K04358]
FGF5 (114224933): fibroblast growth factor 5 isoform X1 [K04358]
EGFR (114213645): epidermal growth factor receptor isoform X1 [K04361; EC 2.7.10.1]
GRB2 (114216301): growth factor receptor-bound protein 2 [K04364]
RAF1 (114207692): RAF proto-oncogene serine/threonine-protein kinase isoform X1 [K04366; EC 2.7.11.1]
MAP2K1 (114206298): dual specificity mitogen-activated protein kinase kinase 1 [K04368; EC 2.7.12.2]
MAP2K2 (114226331): dual specificity mitogen-activated protein kinase kinase 2 [K04369; EC 2.7.12.2]
MAPK1 (114202353): mitogen-activated protein kinase 1 [K04371; EC 2.7.11.24]
MAPK3 (114214409): mitogen-activated protein kinase 3 [K04371; EC 2.7.11.24]
RPS6KA6 (114207504): ribosomal protein S6 kinase alpha-6 [K04373; EC 2.7.11.1]
RPS6KA2 (114209210): ribosomal protein S6 kinase alpha-2 isoform X1 [K04373; EC 2.7.11.1]
RPS6KA1 (114216916): ribosomal protein S6 kinase alpha-1 isoform X1 [K04373; EC 2.7.11.1]
RPS6KA3 (114223592): ribosomal protein S6 kinase alpha-3 isoform X1 [K04373; EC 2.7.11.1]
ATF4 (114218458): cyclic AMP-dependent transcription factor ATF-4 [K04374]
MYC (114211166): myc proto-oncogene protein isoform X1 [K04377]
FOS (114207358): proto-oncogene c-Fos [K04379]
ARRB1 (114218593): beta-arrestin-1 isoform X1 [K04439]
ARRB2 (114225308): beta-arrestin-2 isoform X1 [K04439]
JAK2 (114219748): tyrosine-protein kinase JAK2 isoform X1 [K04447; EC 2.7.10.2]
JUN (114212152): transcription factor AP-1 [K04448]
ATF2 (114224124): cyclic AMP-dependent transcription factor ATF-2 isoform X1 [K04450]
114203265: RAC-beta serine/threonine-protein kinase [K04456; EC 2.7.11.1]
AKT2 (114203268): RAC-beta serine/threonine-protein kinase [K04456; EC 2.7.11.1]
AKT1 (114206518): RAC-alpha serine/threonine-protein kinase isoform X1 [K04456; EC 2.7.11.1]
AKT3 (114215523): RAC-gamma serine/threonine-protein kinase isoform X1 [K04456; EC 2.7.11.1]
CCND1 (114220310): G1/S-specific cyclin-D1 [K04503]
GNAI3 (114207900): guanine nucleotide-binding protein G(k) subunit alpha [K04630]
GNAI1 (114222284): guanine nucleotide-binding protein G(i) subunit alpha-1 [K04630]
GNAI2 (114225129): guanine nucleotide-binding protein G(i) subunit alpha-2 [K04630]
GNAS (114197913): guanine nucleotide-binding protein G(s) subunit alpha isoforms XLas isoform X1 [K04632]
114197962: neuroendocrine secretory protein 55 [K04632]
RPS6KB1 (114213794): ribosomal protein S6 kinase beta-1 [K04688; EC 2.7.11.1]
RPS6KB2 (114220439): ribosomal protein S6 kinase beta-2 isoform X1 [K04688; EC 2.7.11.1]
STAT3 (114201341): signal transducer and activator of transcription 3 isoform X1 [K04692]
XIAP (114223713): E3 ubiquitin-protein ligase XIAP [K04725; EC 2.3.2.27]
RELA (114220346): transcription factor p65 [K04735]
CHRNA3 (114201237): nicotinic acetylcholine receptor alpha-3 [K04805]
CHRNA4 (114199307): nicotinic acetylcholine receptor alpha-4 [K04806]
CHRNA7 (114223843): nicotinic acetylcholine receptor alpha-7 [K04809]
CHRNA9 (114196415): nicotinic acetylcholine receptor alpha-9 [K04810]
CHRNB2 (114198697): nicotinic acetylcholine receptor beta-2 [K04813]
CHRNB4 (114201262): nicotinic acetylcholine receptor beta-4 [K04815]
CACNA1B (114201734): voltage-dependent N-type calcium channel subunit alpha-1B [K04849]
CACNA1C (114222521): voltage-dependent L-type calcium channel subunit alpha-1C isoform X1 [K04850]
CACNA1D (114225091): voltage-dependent L-type calcium channel subunit alpha-1D isoform X1 [K04851]
CACNA1F (114216787): voltage-dependent L-type calcium channel subunit alpha-1F isoform X1 [K04853]
CACNA1S (114221937): voltage-dependent L-type calcium channel subunit alpha-1S [K04857]
VEGFA (114204633): vascular endothelial growth factor A [K05448]
TNFSF11 (114211677): LOW QUALITY PROTEIN: tumor necrosis factor ligand superfamily member 11 [K05473]
114203512: proto-oncogene tyrosine-protein kinase Src [K05704; EC 2.7.10.2]
SRC (114203513): proto-oncogene tyrosine-protein kinase Src [K05704; EC 2.7.10.2]
CREB1 (114215964): cyclic AMP-responsive element-binding protein 1 isoform X1 [K05870]
DLL3 (114198970): delta [K06051]
DLL1 (114209287): delta [K06051]
DLL4 (114221449): delta [K06051]
JAG1 (114216431): protein jagged-1 [K06052]
RB1 (114210238): retinoblastoma-associated protein [K06618]
CDC25A (114225128): M-phase inducer phosphatase 1 isoform X1 [K06645; EC 3.1.3.48]
MTOR (114213180): serine/threonine-protein kinase mTOR isoform X1 [K07203; EC 2.7.11.1]
EIF4EBP1 (114202233): eukaryotic translation initiation factor 4E-binding protein 1 [K07205]
IKBKE (114221921): inhibitor of nuclear factor kappa-B kinase subunit epsilon isoform X1 [K07211; EC 2.7.11.10]
PPARA (114218347): peroxisome proliferator-activated receptor alpha [K07294]
CYP1A1 (114206471): cytochrome P450 1A1 [K07408; EC 1.14.14.1]
CYP1A2 (114206434): cytochrome P450 1A2 isoform X1 [K07409; EC 1.14.14.1]
CYP1B1 (114219641): cytochrome P450 1B1 [K07410; EC 1.14.14.1]
114202558: LOW QUALITY PROTEIN: cytochrome P450 2B11-like [K07412; EC 1.14.14.1]
114203387: cytochrome P450 3A12-like isoform X1 [K07424; EC 1.14.14.1]
114203610: cytochrome P450 3A12-like [K07424; EC 1.14.14.1]
114203807: cytochrome P450 3A12-like [K07424; EC 1.14.14.1]
KRAS (114216565): GTPase KRas isoform X1 [K07827]
NRAS (114207931): GTPase NRas [K07828]
ADCY1 (114213699): adenylate cyclase type 1 [K08041; EC 4.6.1.1]
ADCY2 (114223681): adenylate cyclase type 2 [K08042; EC 4.6.1.1]
ADCY3 (114205853): adenylate cyclase type 3 [K08043; EC 4.6.1.1]
ADCY4 (114217911): adenylate cyclase type 4 [K08044; EC 4.6.1.1]
ADCY5 (114199416): adenylate cyclase type 5 [K08045; EC 4.6.1.1]
ADCY6 (114225777): adenylate cyclase type 6 [K08046; EC 4.6.1.1]
114202960: adenylate cyclase type 7 [K08047; EC 4.6.1.1]
ADCY7 (114202963): adenylate cyclase type 7 [K08047; EC 4.6.1.1]
ADCY8 (114211178): adenylate cyclase type 8 [K08048; EC 4.6.1.1]
ADCY9 (114219898): adenylate cyclase type 9 isoform X1 [K08049; EC 4.6.1.1]
RXRA (114201006): retinoic acid receptor RXR-alpha isoform X1 [K08524]
RXRB (114222159): retinoid X receptor beta [K08525]
RXRG (114210418): retinoid X receptor gamma [K08526]
VDR (114224094): vitamin D3 receptor [K08539]
NR1I3 (114199208): constitutive androstane receptor [K08541]
ESR1 (114209347): estrogen receptor alpha [K08550]
ESR2 (114200590): estrogen receptor beta [K08551]
PGR (114221538): progesterone receptor [K08556]
AR (114226468): androgen receptor [K08557]
EPHX2 (114217531): bifunctional epoxide hydrolase 2 [K08726; EC 3.3.2.10, 3.1.3.76]
BIRC5 (114216173): baculoviral IAP repeat-containing protein 5 [K08731]
CREB5 (114221152): cyclic AMP-responsive element-binding protein 5 isoform X1 [K09047]
CREB3L4 (114198708): cyclic AMP-responsive element-binding protein 3-like protein 4 isoform X1 [K09048]
CREB3L2 (114211711): cyclic AMP-responsive element-binding protein 3-like protein 2 isoform X1 [K09048]
CREB3L1 (114215177): cyclic AMP-responsive element-binding protein 3-like protein 1 [K09048]
CREB3 (114218277): cyclic AMP-responsive element-binding protein 3 [K09048]
CREB3L3 (114226347): cyclic AMP-responsive element-binding protein 3-like protein 3 isoform X1 [K09048]
114203954: cyclic AMP-dependent transcription factor ATF-6 beta [K09049]
ATF6B (114203955): cyclic AMP-dependent transcription factor ATF-6 beta [K09049]
ATF6B (114222060): cyclic AMP-dependent transcription factor ATF-6 beta isoform X1 [K09049]
AHR (114220757): aryl hydrocarbon receptor [K09093]
ARNT (114197246): aryl hydrocarbon receptor nuclear translocator [K09097]
KLF5 (114211476): krueppel-like factor 5 [K09206]
HSP90B1 (114222942): endoplasmin [K09487]
CCND3 (114204469): G1/S-specific cyclin-D3 isoform X1 [K10152]
114201340: signal transducer and activator of transcription 5A [K11223]
STAT5B (114201399): signal transducer and activator of transcription 5B isoform X1 [K11224]
KPNB1 (114198409): importin subunit beta-1 [K14293]
KPNA6 (114216947): importin subunit alpha-6/7 [K15042]
KPNA5 (114219557): importin subunit alpha-6/7 [K15042]
KPNA2 (114196760): importin subunit alpha-1/8 [K15043]
KPNA7 (114197499): importin subunit alpha-1/8 [K15043]
114208169: importin subunit alpha-1/8 [K15043]
BCL6 (114206965): B-cell lymphoma 6 protein [K15618]
PTGES3 (114214981): prostaglandin E synthase 3 [K15730; EC 5.3.99.3]
E2F1 (114220748): transcription factor E2F1 [K17454]
AIP (114220491): AH receptor-interacting protein [K17767]
AIPL1 (114225442): AH receptor-interacting protein [K17767]
KLF4 (114213548): krueppel-like factor 4 [K17846]
FGF2 (114208195): LOW QUALITY PROTEIN: fibroblast growth factor 2 [K18497]
PRKCB (114198767): protein kinase C beta type isoform X1 [K19662; EC 2.7.11.13]
114202995: protein kinase C alpha type-like [K19662; EC 2.7.11.13]
114202996: protein kinase C alpha type-like [K19662; EC 2.7.11.13]
PRKCG (114201798): protein kinase C gamma type isoform X1 [K19663; EC 2.7.11.13]
NOTCH2 (114207963): Notch 2 [K20994]
EPHX3 (114202202): epoxide hydrolase 3 isoform X1 [K22368; EC 3.3.2.10]
EPHX4 (114196880): epoxide hydrolase 4 [K22369; EC 3.3.-.-]
KPNA4 (114209074): importin subunit alpha-4/3 [K23583]
KPNA3 (114212137): importin subunit alpha-4/3 [K23583]
KPNA1 (114214758): importin subunit alpha-5 [K23940]
PAQR7 (114217092): membrane progestin receptor alpha [K25039]
PAQR8 (114204427): membrane progestin receptor beta [K25040]
PAQR5 (114206546): membrane progestin receptor gamma [K25041]

Name of this pathway: Chemical carcinogenesis - receptor activation - Eumetopias jubatus (Steller sea lion)
KEGG pathway eju05207
Class: Human Diseases > Cancer: overview
